Pathway: Biosynthesis of unsaturated fatty acids - Achromobacter deleyi
KEGG pathway ady01040
Organism: Achromobacter deleyi (Prokaryotes > Bacteria > Betaproteobacteria > Achromobacter)
Genes are placed on KEGG's reference pathway by orthology. The organism may not use every step.
Class: Metabolism > Lipid metabolism

## Reactions
  Palmitoyl-CoA => Hexadecanoic acid. Palmitoyl-CoA + H2O <=> CoA + Hexadecanoic acid (R01274, EC 3.1.2.2, 3.1.2.-). Catalysed by acyl-CoA thioesterase I: HLG70_05915; acyl-CoA thioesterase: HLG70_17820.
  Stearoyl-CoA => Oleoyl-CoA. Stearoyl-CoA + 2 Ferrocytochrome b5 + Oxygen + 2 H+ <=> Oleoyl-CoA + 2 Ferricytochrome b5 + 2 H2O (R02222, EC 1.14.19.1). Catalysed by stearoyl-CoA desaturase (Delta-9 desaturase): HLG70_03525, HLG70_11045.
  Palmitoyl-CoA => Palmitoleoyl-CoA. Palmitoyl-CoA + 2 Ferrocytochrome b5 + Oxygen + 2 H+ <=> Palmitoleoyl-CoA + 2 Ferricytochrome b5 + 2 H2O (R12173, EC 1.14.19.1). Catalysed by stearoyl-CoA desaturase (Delta-9 desaturase): HLG70_03525, HLG70_11045.
